Organism: Metallibacterium scheffleri. Proteins placed by automatic annotation (unreviewed entries).

Sub-pathway: 7,8-dihydroneopterin triphosphate from GTP
Step 1 of 1: GTP cyclohydrolase I (EC 3.5.4.16). Genes: folE (B1806_03450, A0A4S3KQV9), folE2 (B1806_00575, A0A4S3KT71), folE (B1806_00310, A0A4S3KVH1)
  GTP + H2O = 7,8-dihydroneopterin 3'-triphosphate + formate + H(+) [RHEA:17473]

Not placed at a step:
Other members. Genes: B1806_03460 (A0A4S3KR91)

Pathway: 7,8-dihydroneopterin triphosphate biosynthesis (cofactor biosynthesis) in Metallibacterium scheffleri.
